glycolysis I (from glucose 6-phosphate)

Organism: Arabidopsis lyrata
Source: AlyrataCyc enzyme list, placed on PMN pathways by enzyme name (computationally predicted pathway/genome database)

Identifier: GLYCOLYSIS
Synonyms: Embden-Meyerhof pathway; Embden-Meyerhof-Parnas pathway; EMP pathway; glycolysis (plastidic)
Pathway class: Glycolysis
Linked pathways: pyruvate -> pyruvate decarboxylation to acetyl CoA -> Amino Acid Biosynthesis; 3-phospho-D-glycerate -> L-serine biosynthesis I; β-D-fructofuranose 6-phosphate -> D-allose degradation -> D-mannose degradation -> D-sorbitol degradation II
Evidence in the reference record: experimental

Summary (from the reference record of this pathway):
General Information: The glycolysis pathway represented here is also known as the 'Embden-Meyerhof-Parnas pathway'. First identified in yeast cells and mammalian tissue, it is now also seen as the 'central' metabolic pathway in plants, and can be found, if at least in part, in all organisms. Glycolysis has evolved as a catabolic anaerobic pathway that fulfills two essential functions: i) it oxidizes hexoses to generate ATP, reductants and pyruvate, and ii) it is an amphibolic pathway (pathway that involves both catabolism and anabolism) because it can reversibly produce hexoses from various low-molecular weight molecules. The ultimate purpose of the pathway is to convert carbon in its reduced form in storage carbohydrates (e.g. glycogen, starch and simpler carbohydrates such as sucrose, D-glucose and D-galactose). In plants, glycolysis is the predominant pathway fueling respiration (see TCA cycle II (plants and fungi)) because, unlike animal mitochondria, plant mitochondria rarely respire fatty acids. In plants, this pathway occurs in two different subcellular locations: the cytosol and plastids, which are the sites of sucrose degradation III (sucrose invertase) and starch degradation I, respectively. Whereas the plastidic glycolysis pathway (this pathway) is identical to the conventional microbial glycolysis, the cytosolic pathway (see glycolysis IV (plant cytosol)) is slightly modified. These pathways can interact with one another though the action of highly selective transporters present in the inner plastid envelope. In chloroplasts in the dark, as well as in plastids of non-photosynthetic tissues, the primary function of glycolysis I (from glucose 6-phosphate) is the degradation of starch to generate carbon skeletons, reductants and ATP for anabolic pathways such as that of fatty acid biosynthesis initiation I via pyruvate decarboxylation to acetyl CoA. In the cytosol, the same products are generated from the degradation of sucrose via glycolysis IV (plant cytosol). In developing oil seeds, phosphoenoylpyruvate derived from glycolysis IV (plant cytosol) is transported from the cytosol to plastids, where it is further converted to pyruvate then acetyl-CoA to fuel fatty acid and oil biosynthesis[PMID 17892448, 17557808]. The pathway starts with β-D-glucose 6-phosphate, which is made available from a variety of sources (in the plant plastids, it results from starch degradation I). The first committed step of glycolysis is the reversible conversion of β-D-glucose 6-phosphate into β-D-fructofuranose 6-phosphate by an hexose phosphate isomerase, which changes the pyranose configuration of glucose into the furanose configuration of fructose. The second step is catalyzed by a phosphofructokinase in the presence of ATP; this step is irreversible (in the cytosol of plants, see sucrose degradation III (sucrose invertase), an alternative enzyme uses diphosphate instead of ATP). The third step is catalyzed by an aldolase which cleaves fructose 1,6-bisphosphate into interconvertable (they are keto-enol tautomers) two three-carbon fragments: D-glyceraldehyde 3-phosphate and dihydroxyacetone phosphate. The interconversion of these tautomers is facilitated by a triose phosphate isomerase. The following reaction, which adds one phosphate residue to D-glyceraldehyde 3-phosphate to form 1,3-bisphospho-D-glycerate, is freely reversible and requires NAD+ and phosphate. The next step releases one molecule of ATP during the conversion of 1,3-bisphospho-D-glycerate into 3-phospho-D-glycerate by a Mg2+-dependent glyceraldehyde-3-phosphate kinase. The next step requires little energy change and leads to the reversible transfer of a phosphate group from the 3- to the 2-hydroxyl group of glycerate, leading to the formation of 2-phospho-D-glycerate. The removal of a molecule of water by an enolase in the presence of Mg2+ converts 2-phospho-D-glycerate into phosphoenolpyruvate (PEP). The final step of glycolysis involves the ketolization of PEP to pyruvate by a pyruvate kinase, leading to the release of a molecule of ATP. Note on the sucrose-starch relationship: Sucrose and starch biosyntheses are compartmentalized. Sucrose is synthesized in the cytosol, whereas starch is produced in the plastids. The two metabolic route intersect however at the level of 3-phospho-D-glycerate, which can be translocated across the chloroplast membrane via a 3PGA/Pi translocator.

Reaction steps:
1. an [HPr protein]-Nπ-phospho-L-histidine [in] + D-glucopyranose [out] => D-glucopyranose 6-phosphate [in] + an [HPr]-L-histidine [in] (EC 2.7.1.199; TRANS-RXN-157; location: inner membrane (sensu Gram-negative Bacteria))
   no enzyme is linked to this step in the database
2. α-D-glucose 6-phosphate <=> β-D-fructofuranose 6-phosphate (EC 5.3.1.9; PGLUCISOM-RXN)
   enzyme: glucose-6-phosphate isomerase, encoded by AL1G53360, AL7G28580
3. ATP + β-D-fructofuranose 6-phosphate => H+ + ADP + β-D-fructofuranose 1,6-bisphosphate (EC 2.7.1.11; 6PFRUCTPHOS-RXN)
   enzyme: 6-phosphofructokinase, encoded by AL1G55010, AL5G44590, AL1G16740, AL1G32320, AL4G12000, AL8G32450, AL8G38310, AL7G23240, AL7G18880, AL7G25120, AL7G26680
4. β-D-fructofuranose 1,6-bisphosphate <=> glycerone phosphate + D-glyceraldehyde 3-phosphate (EC 4.1.2.13; F16ALDOLASE-RXN)
   enzyme: fructose-bisphosphate aldolase, encoded by AL6G13200, AL7G26380, AL7G26400, AL4G10470, AL4G32640, AL5G33720, AL5G10090, AL7G10870
5. glycerone phosphate <=> D-glyceraldehyde 3-phosphate (EC 5.3.1.1; TRIOSEPISOMERIZATION-RXN)
   enzyme: triose-phosphate isomerase, encoded by AL4G10260, AL5G36590
6. D-glyceraldehyde 3-phosphate + phosphate + NAD+ <=> H+ + 3-phospho-D-glyceroyl phosphate + NADH (EC 1.2.1.12; GAPOXNPHOSPHN-RXN)
   enzyme: glyceraldehyde-3-phosphate dehydrogenase, encoded by AL3G14020, AL1G24540, AL5G15490, AL2G40170, AL1G51430, AL1G28420, AL1G25200
   follows step 4
7. 3-phospho-D-glyceroyl phosphate + ADP <=> 3-phospho-D-glycerate + ATP (EC 2.7.2.3; PHOSGLYPHOS-RXN)
   enzyme: phosphoglycerate kinase, encoded by AL3G24470, AL1G64500, AL2G40190
8. 3-phospho-D-glycerate <=> 2-phospho-D-glycerate (EC 5.4.2.11; RXN-15513)
   enzyme: phosphoglycerate mutase, encoded by AL5G15650, AL1G35620, AL8G39840
9. 2-phospho-D-glycerate <=> phosphoenolpyruvate + H2O (EC 4.2.1.11; 2PGADEHYDRAT-RXN)
   enzyme: enolase, encoded by AL5G33760, AL4G24270, AL2G33880, AL5G10850, AL4G32710, AL7G40930
10. H+ + phosphoenolpyruvate + ADP => pyruvate + ATP (EC 2.7.1.40; PEPDEPHOS-RXN)
   enzyme: pyruvate kinase, encoded by AL5G36880, AL5G28870, AL5G37100, AL6G19300, AL3G13960, AL1G46670, AL3G37350, AL5G33800, AL8G28880, AL8G32000, AL4G32750, AL8G40830, AL8G27420, AL8G13254, AL8G21750, AL7G26570

Alternative and reverse reactions (not steps of the forward route):
- reverse (gluconeogenic) reaction: β-D-fructofuranose 1,6-bisphosphate + H2O => β-D-fructofuranose 6-phosphate + phosphate (EC 3.1.3.11; F16BDEPHOS-RXN; location: periplasm (sensu Gram-negative Bacteria), cytosol)
   enzyme: fructose-1,6-bisphosphatase, encoded by AL3G15590, AL5G35060, AL8G41740, AL1G51790, AL1G19370
- reverse (gluconeogenic) reaction: H2O + pyruvate + ATP <=> 2 H+ + phosphate + phosphoenolpyruvate + AMP (EC 2.7.9.2; PEPSYNTH-RXN)
   no enzyme is linked to this step in the database
- alternative to step 8: 3-phospho-D-glycerate <=> 2-phospho-D-glycerate (EC 5.4.2.12; 3PGAREARR-RXN)
   enzyme: 2,3-bisphosphoglycerate-independent phosphoglycerate mutase, encoded by AL6G43080, AL5G20480, AL3G19560, AL1G20330

Genes (67): AL3G15590, AL5G35060, AL8G41740, AL1G51790, AL1G19370, AL1G53360, AL7G28580, AL1G55010, AL5G44590, AL1G16740, AL1G32320, AL4G12000, AL8G32450, AL8G38310, AL7G23240, AL7G18880, AL7G25120, AL7G26680, AL6G13200, AL7G26380, AL7G26400, AL4G10470, AL4G32640, AL5G33720, AL5G10090, AL7G10870, AL4G10260, AL5G36590, AL3G14020, AL1G24540, AL5G15490, AL2G40170, AL1G51430, AL1G28420, AL1G25200, AL3G24470, AL1G64500, AL2G40190, AL5G15650, AL1G35620, AL8G39840, AL6G43080, AL5G20480, AL3G19560, AL1G20330, AL5G33760, AL4G24270, AL2G33880, AL5G10850, AL4G32710, AL7G40930, AL5G36880, AL5G28870, AL5G37100, AL6G19300, AL3G13960, AL1G46670, AL3G37350, AL5G33800, AL8G28880, AL8G32000, AL4G32750, AL8G40830, AL8G27420, AL8G13254, AL8G21750, AL7G26570
